Nitrogen metabolism in Shewanella hanedai
Subsystem of Shewanella_hanedai_NWS_MAG_00004_testmultiplegenomes (TheMEMOLab/SalmonMicrobialGenomeAtlas_SMGA), a genome-scale metabolic model of Shewanella hanedai. It holds 4 reactions and 3 genes.

reaction | equation | compartment | EC | gene rule | PMID
NADH:hydroxylamine oxidoreductase | H2O + NAD+ + Ammonium <=> 2 H+ + Hydroxylamine + NADH | cytosol | - | Shewanella_hanedai_NWS_MAG_00004__testmultiplegenomes.RAST.CDS.2000 | -
Nitrous-oxide:(acceptor) oxidoreductase (NO-forming) | Menaquinol 8 [cytosol] + 2 Nitric oxide [extracellular space] <=> H2O [extracellular space] + Menaquinone 8 [cytosol] + Nitrous oxide [extracellular space] | several | - | Shewanella_hanedai_NWS_MAG_00004__testmultiplegenomes.RAST.CDS.1051 | -
nitric oxide dioxygenase | NADH + 2 Nitric oxide + 2 O2 => H+ + NAD+ + 2 Nitrate | cytosol | 1.14.12.17 | Shewanella_hanedai_NWS_MAG_00004__testmultiplegenomes.RAST.CDS.1052 | -
nitric oxide dioxygenase | NADPH + 2 Nitric oxide + 2 O2 => H+ + NADP+ + 2 Nitrate | cytosol | 1.14.12.17 | Shewanella_hanedai_NWS_MAG_00004__testmultiplegenomes.RAST.CDS.1052 | -